Glycolysis in Caulifigura coniformis

Class: Carbohydrate degradation. Proteins placed by automatic annotation (unreviewed entries).

Sub-pathway: D-glyceraldehyde 3-phosphate and glycerone phosphate from D-glucose
Step 2 of 4: glucose-6-phosphate isomerase (EC 5.3.1.9). Genes: pgiB (Pan44_40850, A0A517SIU0)
  alpha-D-glucose 6-phosphate = beta-D-fructose 6-phosphate [RHEA:11816]
Step 3 of 4: diphosphate--fructose-6-phosphate 1-phosphotransferase (EC 2.7.1.90). Genes: pfp_1 (Pan44_22120, A0A517SDJ0), pfkA1 (Pan44_30670, A0A517SFX1), pfp_2 (Pan44_38010, A0A517SI03)
  beta-D-fructose 6-phosphate + diphosphate = beta-D-fructose 1,6-bisphosphate + phosphate + H(+) [RHEA:13613]
Step 4 of 4: fructose-bisphosphate aldolase (EC 4.1.2.13). Genes: fda (Pan44_41370, A0A517SIY8)
  beta-D-fructose 1,6-bisphosphate = D-glyceraldehyde 3-phosphate + dihydroxyacetone phosphate [RHEA:14729]

Sub-pathway: D-glyceraldehyde 3-phosphate from glycerone phosphate
Step 1 of 1: triose-phosphate isomerase (EC 5.3.1.1). Genes: tpiA (Pan44_14320, A0A517SBB3)
  D-glyceraldehyde 3-phosphate = dihydroxyacetone phosphate [RHEA:18585]

Sub-pathway: pyruvate from D-glyceraldehyde 3-phosphate
Step 2 of 5: phosphoglycerate kinase (EC 2.7.2.3). Genes: pgk (Pan44_12600, A0A517SAT8)
  (2R)-3-phosphoglycerate + ATP = (2R)-3-phospho-glyceroyl phosphate + ADP [RHEA:14801]
Step 4 of 5: phosphopyruvate hydratase (EC 4.2.1.11). Genes: eno (Pan44_54950, A0A517SMT8)
  (2R)-2-phosphoglycerate = phosphoenolpyruvate + H2O [RHEA:10164]
Step 5 of 5: pyruvate kinase (EC 2.7.1.40). Genes: pyk (Pan44_29620, A0A517SFM8)
  pyruvate + ATP = phosphoenolpyruvate + ADP + H(+) [RHEA:18157]
